# GILT
Organism: Arabidopsis thaliana
Protein name: Gamma-interferon-responsive lysosomal thiol protein

Receptors in cell-cell communication lists:
AT4G12780: listed by PlantPhoneDB; from STRING
ROPGEF1 (Rop guanine nucleotide exchange factor 1): listed by PlantPhoneDB; from STRING